Glutathione biosynthesis in Toxostoma redivivum

Class: Sulfur metabolism. Proteins placed by automatic annotation (unreviewed entries).

Sub-pathway: glutathione from L-cysteine and L-glutamate
Step 1 of 2: glutamate--cysteine ligase (EC 6.3.2.2). Genes: Gclc (TOXRED_R11183, A0A7K5JHI8)
  L-cysteine + L-glutamate + ATP = gamma-L-glutamyl-L-cysteine + ADP + phosphate + H(+) [RHEA:13285]
Step 2 of 2: glutathione synthase (EC 6.3.2.3). Genes: Gss (TOXRED_R09178, A0A7K5JH60)
  gamma-L-glutamyl-L-cysteine + glycine + ATP = glutathione + ADP + phosphate + H(+) [RHEA:13557]
  gamma-L-glutamyl-(2S)-2-aminobutanoate + glycine + ATP = ophthalmate + ADP + phosphate + H(+) [RHEA:72075]

Not placed at a step:
Other members. Genes: Gclm (TOXRED_R12234, A0A7K5IUS6)
